Organism: Chenopodium quinoa
Source: MapMan bin assignment (MapMan store resource 546)

SWI/SNF complexes (52):
aur62033420-ra aur62025931-ra aur62017817-ra aur62038085-ra aur62002525-ra aur62011043-ra aur62032365-ra aur62035129-ra aur62010168-ra aur62024855-ra aur62038161-ra aur62029629-ra aur62015795-ra aur62038660-ra aur62042659-ra aur62022585-ra aur62016724-ra aur62020263-ra aur62021875-ra aur62034661-ra aur62011336-ra aur62018175-ra aur62002096-ra aur62035171-ra aur62023666-ra
aur62012780-ra aur62003495-ra aur62029628-ra aur62004379-ra aur62043124-ra aur62031804-ra aur62028214-ra aur62008512-ra aur62019955-ra aur62038849-ra aur62001062-ra aur62017029-ra aur62007092-ra aur62004889-ra aur62020421-ra aur62040387-ra aur62024095-ra aur62029578-ra aur62008907-ra aur62040819-ra aur62019018-ra aur62023537-ra aur62023518-ra aur62004623-ra aur62021578-ra
aur62013169-ra aur62008592-ra

ISWI complexes (23):
aur62000168-ra, aur62001132-ra, aur62001416-ra, aur62004810-ra, aur62008335-ra, aur62008967-ra, aur62010041-ra, aur62013033-ra, aur62014536-ra, aur62016547-ra, aur62021764-ra, aur62023958-ra, aur62024823-ra, aur62025624-ra, aur62025956-ra, aur62031754-ra, aur62032392-ra, aur62036029-ra, aur62036057-ra, aur62038987-ra, aur62039843-ra, aur62042647-ra, aur62043504-ra

INO80 complex (15):
aur62010013-ra, aur62010905-ra, aur62011794-ra, aur62012112-ra, aur62013003-ra, aur62015152-ra, aur62016120-ra, aur62017175-ra, aur62021421-ra, aur62024511-ra, aur62024641-ra, aur62026097-ra, aur62035629-ra, aur62039359-ra, aur62041392-ra

SWR1 complex (21):
aur62025878-ra, aur62044202-ra, aur62042408-ra, aur62001872-ra, aur62009671-ra, aur62042798-ra, aur62032109-ra, aur62043757-ra, aur62029850-ra, aur62037589-ra, aur62018509-ra, aur62007520-ra, aur62020910-ra, aur62028393-ra, aur62039766-ra, aur62043806-ra, aur62024599-ra, aur62011755-ra, aur62018729-ra, aur62019612-ra, aur62007270-ra

ALC1 complex (1):
aur62004136-ra

ETL1 complex (2):
aur62003474-ra, aur62017783-ra

CHD activities (6):
aur62000174-ra, aur62042116-ra, aur62012463-ra, aur62031587-ra, aur62039837-ra, aur62040328-ra

Other activities (29):
aur62000507-ra, aur62000629-ra, aur62006852-ra, aur62006982-ra, aur62008488-ra, aur62009798-ra, aur62011445-ra, aur62011855-ra, aur62014761-ra, aur62014777-ra, aur62016940-ra, aur62016963-ra, aur62017746-ra, aur62018373-ra, aur62018374-ra, aur62021607-ra, aur62023957-ra, aur62024700-ra, aur62024946-ra, aur62025127-ra, aur62026877-ra, aur62030288-ra, aur62030289-ra, aur62030592-ra, aur62031753-ra,
aur62032908-ra, aur62037129-ra, aur62037185-ra, aur62039246-ra

MapMan bin: Chromatin organisation > nucleosome remodeling
Identifier: 12.4
Parent bin: Chromatin organisation
Child terms with annotated genes: Chromatin organisation > nucleosome remodeling > SWI/SNF chromatin remodeling complexes (52); Chromatin organisation > nucleosome remodeling > ISWI chromatin remodeling complexes (23); Chromatin organisation > nucleosome remodeling > INO80 chromatin remodeling complex (15); Chromatin organisation > nucleosome remodeling > SWR1 chromatin remodeling complex (21); Chromatin organisation > nucleosome remodeling > ALC1 chromatin remodeling complex (1); Chromatin organisation > nucleosome remodeling > ETL1 chromatin remodeling complex (2); Chromatin organisation > nucleosome remodeling > CHD chromatin remodeling activities (6); Chromatin organisation > nucleosome remodeling > other chromatin remodeling activities (29)
